External stimuli response > temperature > cold response
Oryza alta, MapMan bin assignment (PLAZA 5.0)

Identifier: 26.4.3
Parent bin: External stimuli response > temperature
Child terms with annotated genes: External stimuli response > temperature > cold response > cold sensor (COLD1) (3); External stimuli response > temperature > cold response > cold-responsive mRNA chaperone (CSD) (9); External stimuli response > temperature > cold response > cold-responsive protein kinase (CRPK) (7); External stimuli response > temperature > cold response > ICE-CBF cold acclimation transcriptional cascade (3)

External stimuli response > temperature > cold response > cold sensor (COLD1) (3):
GWHGAZTO031260, GWHGAZTO080959, GWHGAZTO080960

External stimuli response > temperature > cold response > cold-responsive mRNA chaperone (CSD) (9):
GWHGAZTO090097, GWHGAZTO018207, GWHGAZTO018210, GWHGAZTO046581, GWHGAZTO093446, GWHGAZTO068056, GWHGAZTO086064, GWHGAZTO022700, GWHGAZTO016324

External stimuli response > temperature > cold response > cold-responsive protein kinase (CRPK) (7):
- GWHGAZTO015852
- GWHGAZTO016689
- GWHGAZTO045523
- GWHGAZTO047107
- GWHGAZTO067670
- GWHGAZTO068424
- GWHGAZTO093875

External stimuli response > temperature > cold response > ICE-CBF cold acclimation transcriptional cascade (3):
GWHGAZTO006749 GWHGAZTO059077 GWHGAZTO064234
